Organism: Maribellus luteus. Proteins placed by automatic annotation (unreviewed entries).

Member: glycine hydroxymethyltransferase (EC 2.1.2.1). Genes: glyA (D1614_01400, A0A399T414)
  (6R)-5,10-methylene-5,6,7,8-tetrahydrofolate + glycine + H2O = (6S)-5,6,7,8-tetrahydrofolate + L-serine [RHEA:15481]
Member: methylenetetrahydrofolate reductase (NADH) (EC 1.5.1.54); methylenetetrahydrofolate reductase [NAD(P)H] (EC 1.5.1.20). Genes: metF (D1614_06895, A0A399T525)
  (6S)-5-methyl-5,6,7,8-tetrahydrofolate + NAD(+) = (6R)-5,10-methylene-5,6,7,8-tetrahydrofolate + NADH + H(+) [RHEA:19821]
Member: methylenetetrahydrofolate dehydrogenase (NADP(+)) (EC 1.5.1.5); methenyltetrahydrofolate cyclohydrolase (EC 3.5.4.9). Genes: folD (D1614_01155, A0A399T6S5)
  (6R)-5,10-methylene-5,6,7,8-tetrahydrofolate + NADP(+) = (6R)-5,10-methenyltetrahydrofolate + NADPH [RHEA:22812]
  (6R)-5,10-methenyltetrahydrofolate + H2O = (6R)-10-formyltetrahydrofolate + H(+) [RHEA:23700]

Pathway: tetrahydrofolate interconversion (one-carbon metabolism) in Maribellus luteus.
